Cobalamin transport and metabolism - Metallosphaera sedula DSM 5348
KEGG pathway mse04980
Organism: Metallosphaera sedula DSM 5348 (Prokaryotes > Archaea > Thermoproteota > Metallosphaera)
The steps and any description are KEGG's general ones. This genome's genes are matched to them by orthology.
Class: Organismal Systems > Digestive system

## Interactions and regulation (reference wiring, genes placed by orthology)
- Key: -> activation, -| inhibition, => induced expression, =| repressed expression, --- binding, -+- dissociation, ..> indirect effect, -/- lost interaction, ... state change.
- Msed_1594 [MMAB]/Msed_1939 [MMAB] -> Cob(II)alamin (binding/association)
- Cobamide coenzyme --- Msed_2056 [MMAA]

## Genes
- Msed_1594: ATP:cob(I)alamin adenosyltransferase [K00798; EC 2.5.1.17]
- Msed_1939: ATP:cob(I)alamin adenosyltransferase [K00798; EC 2.5.1.17]
- Msed_2056: LAO/AO transport system ATPase [K07588; EC 3.6.5.-]
